C.cajan_25671 targets
Cajanus cajan, PlantRegMap

Method: promoter scan with the factor's binding motif, no further support

Genes with the motif in their promoter (148):
C.cajan_25505, C.cajan_07360, C.cajan_08258, C.cajan_04576, C.cajan_17546, C.cajan_20227, C.cajan_35841, C.cajan_13914, C.cajan_37006, C.cajan_17426, C.cajan_21125, C.cajan_16587, C.cajan_22683, C.cajan_12022, C.cajan_45071, C.cajan_02293, C.cajan_44430, C.cajan_38013, C.cajan_19901, C.cajan_42815, C.cajan_14367, C.cajan_12159, C.cajan_08278, C.cajan_08990, C.cajan_43108,
C.cajan_33278, C.cajan_06215, C.cajan_33363, C.cajan_38046, C.cajan_27989, C.cajan_39631, C.cajan_13164, C.cajan_13595, C.cajan_43182, C.cajan_16728, C.cajan_21301, C.cajan_28194, C.cajan_32317, C.cajan_16132, C.cajan_30011, C.cajan_00035, C.cajan_34602, C.cajan_45173, C.cajan_45922, C.cajan_42310, C.cajan_42312, C.cajan_40209, C.cajan_42651, C.cajan_43914, C.cajan_04112,
C.cajan_30551, C.cajan_23106, C.cajan_36573, C.cajan_04845, C.cajan_06092, C.cajan_36398, C.cajan_02646, C.cajan_20346, C.cajan_25319, C.cajan_02391, C.cajan_07892, C.cajan_39766, C.cajan_18707, C.cajan_15267, C.cajan_00694, C.cajan_36857, C.cajan_45964, C.cajan_21329, C.cajan_40134, C.cajan_35042, C.cajan_25140, C.cajan_29429, C.cajan_17740, C.cajan_01833, C.cajan_01784,
C.cajan_08405, C.cajan_08002, C.cajan_14983, C.cajan_12590, C.cajan_05813, C.cajan_22737, C.cajan_19133, C.cajan_05172, C.cajan_05489, C.cajan_06802, C.cajan_27099, C.cajan_11678, C.cajan_20073, C.cajan_07757, C.cajan_09083, C.cajan_31289, C.cajan_01892, C.cajan_02602, C.cajan_26169, C.cajan_20095, C.cajan_31455, C.cajan_15266, C.cajan_21075, C.cajan_30305, C.cajan_28173,
C.cajan_31389, C.cajan_35882, C.cajan_38416, C.cajan_20298, C.cajan_26232, C.cajan_45056, C.cajan_02683, C.cajan_40282, C.cajan_20347, C.cajan_20435, C.cajan_32372, C.cajan_36189, C.cajan_13873, C.cajan_03649, C.cajan_22696, C.cajan_44657, C.cajan_11866, C.cajan_41224, C.cajan_25893, C.cajan_47720, C.cajan_42065, C.cajan_44958, C.cajan_34146, C.cajan_14606, C.cajan_03703,
C.cajan_36961, C.cajan_38951, C.cajan_43148, C.cajan_28277, C.cajan_26354, C.cajan_39812, C.cajan_46079, C.cajan_11647, C.cajan_06238, C.cajan_18905, C.cajan_13122, C.cajan_10445, C.cajan_40353, C.cajan_05192, C.cajan_21196, C.cajan_42975, C.cajan_10239, C.cajan_04026, C.cajan_02931, C.cajan_09369, C.cajan_16560, C.cajan_36178, C.cajan_26841
